Organism: Capsicum annuum
Source: MapMan bin assignment (PLAZA 5.0)

Recombinase (4):
CAN.G465.3, CAN.G694.21, CAN.G641.31, CAN.G943.26

Translocase (1):
CAN.G1298.25

RecA-activity modulator (1):
CAN.G623.40

RecA-activity effector (1):
CAN.G1143.24

Regulatory factor (1):
CAN.G524.10

MapMan bin: Cell cycle organisation > organellar DNA replication > genome stability maintenance
Identifier: 13.5.8
Parent bin: Cell cycle organisation > organellar DNA replication
Child terms with annotated genes: Cell cycle organisation > organellar DNA replication > genome stability maintenance > recombinase (RecA) (4); Cell cycle organisation > organellar DNA replication > genome stability maintenance > DNA translocase (RecG) (1); Cell cycle organisation > organellar DNA replication > genome stability maintenance > RecA-activity modulator (RecX) (1); Cell cycle organisation > organellar DNA replication > genome stability maintenance > RecA-activity effector (RadA) (1); Cell cycle organisation > organellar DNA replication > genome stability maintenance > regulatory factor (MSH1) (1)
